One subsystem of EMBL GEMs Nitrosospira briensis C 128, a genome-scale metabolic model of Nitrosospira briensis C 128: 3 reactions and 2 genes.
The model file names no subsystems; reactions are grouped by the subsystem or pathway that their identifiers have in BiGG, VMH, KEGG or MetaCyc, so a group may be only a fragment of its pathway.

1. Aldehyde dehydrogenase  propanal  NAD
   H2O + Nicotinamide adenine dinucleotide + Propanal => 2 H+ + Nicotinamide adenine dinucleotide - reduced + Propionate (n-C3:0)  (cytosol)
   Genes: WP_025039568.1

2. Inositol catabolic reactions  lumped
   ATP + 2-Inosose => ADP + Dihydroxyacetone phosphate + 2 H+ + Malonate semialdehyde  (cytosol)

3. Maltodextrin glucosidase  dextrin
   2 H2O + Dextrin => 2 D-Glucose  (cytosol)
   Genes: WP_025039577.1

Genes: WP_025039568.1, WP_025039577.1

Subsystem: Carbohydrates and related molecules